Purine biosynthesis in Gottfriedia acidiceleris LH14

Genome GCF_023115465.1 (Bacilli); 16 of 20 orthologous groups present.

- PurF, Glutamine phosphoribosylpyrophosphate amidotransferase (COG0034; EC 2.4.2.14): MY490_RS01650 (WP_248267700.1, 470 aa)
  5-phospho-beta-D-ribosylamine + L-glutamate + diphosphate = 5-phospho-alpha-D-ribose 1-diphosphate + L-glutamine + H2O
- PurD, Phosphoribosylamine-glycine ligase (COG0151; EC 6.3.4.13): MY490_RS01670 (WP_248267704.1, 421 aa)
  5-phospho-beta-D-ribosylamine + glycine + ATP = N(1)-(5-phospho-beta-D-ribosyl)glycinamide + ADP + phosphate + H(+)
- PurN, Folate-dependent phosphoribosylglycinamide formyltransferase (COG0299; EC 2.1.2.2): MY490_RS01660 (WP_248267702.1, 187 aa)
  N(1)-(5-phospho-beta-D-ribosyl)glycinamide + (6R)-10-formyltetrahydrofolate = N(2)-formyl-N(1)-(5-phospho-beta-D-ribosyl)glycinamide + (6S)-5,6,7,8-tetrahydrofolate + H(+)
- PurL1, Phosphoribosylformylglycinamidine (FGAM) synthase, synthetase domain (COG0046; EC 6.3.5.3): MY490_RS01645 (WP_248267699.1, 739 aa)
  N(2)-formyl-N(1)-(5-phospho-beta-D-ribosyl)glycinamide + L-glutamine + ATP + H2O = 2-formamido-N(1)-(5-O-phospho-beta-D-ribosyl)acetamidine + L-glutamate + ADP + phosphate + H(+)
- PurL2, Phosphoribosylformylglycinamidine (FGAM) synthase, glutamine amidotransferase domain (COG0047; EC 6.3.5.3): MY490_RS01640 (WP_248267698.1, 227 aa)
  N(2)-formyl-N(1)-(5-phospho-beta-D-ribosyl)glycinamide + L-glutamine + ATP + H2O = 2-formamido-N(1)-(5-O-phospho-beta-D-ribosyl)acetamidine + L-glutamate + ADP + phosphate + H(+)
- PurS, Phosphoribosylformylglycinamidine (FGAM) synthase, PurS subunit (COG1828; EC 6.3.5.3): MY490_RS01635 (WP_069032645.1, 84 aa)
  N(2)-formyl-N(1)-(5-phospho-beta-D-ribosyl)glycinamide + L-glutamine + ATP + H2O = 2-formamido-N(1)-(5-O-phospho-beta-D-ribosyl)acetamidine + L-glutamate + ADP + phosphate + H(+)
- PurM, Phosphoribosylaminoimidazole (AIR) synthetase (COG0150; EC 6.3.3.1): MY490_RS01655 (WP_248267701.1, 345 aa)
  2-formamido-N(1)-(5-O-phospho-beta-D-ribosyl)acetamidine + ATP = 5-amino-1-(5-phospho-beta-D-ribosyl)imidazole + ADP + phosphate + H(+)
- PurK, Phosphoribosylaminoimidazole carboxylase (NCAIR synthetase) (COG0026; EC 6.3.4.18): MY490_RS01620 (WP_248267696.1, 382 aa)
  5-amino-1-(5-phospho-beta-D-ribosyl)imidazole + hydrogencarbonate + ATP = 5-carboxyamino-1-(5-phospho-D-ribosyl)imidazole + ADP + phosphate + 2 H(+)
- PurE, Phosphoribosylcarboxyaminoimidazole (NCAIR) mutase (COG0041; EC 5.4.99.18): MY490_RS01615 (WP_248267695.1, 161 aa)
  5-carboxyamino-1-(5-phospho-D-ribosyl)imidazole + H(+) = 5-amino-1-(5-phospho-D-ribosyl)imidazole-4-carboxylate
- PurC, Phosphoribosylaminoimidazole-succinocarboxamide (SAICAR) synthase (COG0152; EC 6.3.2.6): MY490_RS01630 (WP_056474748.1, 240 aa)
  5-amino-1-(5-phospho-D-ribosyl)imidazole-4-carboxylate + L-aspartate + ATP = (2S)-2-[5-amino-1-(5-phospho-beta-D-ribosyl)imidazole-4-carboxamido]succinate + ADP + phosphate + 2 H(+)
- PurB, Adenylosuccinate lyase (COG0015; EC 4.3.2.2): MY490_RS01625 (WP_248267697.1, 431 aa)
  (1) N(6)-(1,2-dicarboxyethyl)-AMP = fumarate + AMP. (2) (2S)-2-[5-amino-1-(5-phospho-beta-D-ribosyl)imidazole-4-carboxamido]succinate = 5-amino-1-(5-phospho-beta-D-ribosyl)imidazole-4-carboxamide + fumarate
- PurH, Phosphoribosylaminoimidazolecarboxamide formyltransferase (AICAR transformylase) (COG0138; EC 2.1.2.3): MY490_RS01665 (WP_248267703.1, 511 aa)
  (6R)-10-formyltetrahydrofolate + 5-amino-1-(5-phospho-beta-D-ribosyl)imidazole-4-carboxamide = 5-formamido-1-(5-phospho-D-ribosyl)imidazole-4-carboxamide + (6S)-5,6,7,8-tetrahydrofolate
- PurA, Adenylosuccinate synthase (COG0104; EC 6.3.4.4): MY490_RS21920 (WP_248267520.1, 429 aa)
  IMP + L-aspartate + GTP = N(6)-(1,2-dicarboxyethyl)-AMP + GDP + phosphate + 2 H(+)
- GuaB, IMP dehydrogenase/GMP reductase (COG0516; EC 1.1.1.205): MY490_RS00085 (WP_248267541.1, 487 aa)
  IMP + NAD(+) + H2O = XMP + NADH + H(+)
- GuaA1, GMP synthase, glutamine amidotransferase domain (COG0518; EC 6.3.5.2): MY490_RS01510 (WP_248267688.1, 514 aa)
  XMP + L-glutamine + ATP + H2O = GMP + L-glutamate + AMP + diphosphate + 2 H(+)
- GuaA2, GMP synthase, PP-ATPase domain/subunit (COG0519; EC 6.3.5.2): MY490_RS01510 (WP_248267688.1, 514 aa)
  XMP + L-glutamine + ATP + H2O = GMP + L-glutamate + AMP + diphosphate + 2 H(+)
Not found in this genome: PurT (COG0027), PurU (COG0788), PurP (COG1759), PurO (COG3363)
